# Riboflavin metabolism - Orcinus orca (killer whale)
KEGG pathway oor00740
Organism: Orcinus orca (killer whale) (Eukaryotes > Animals > Mammals > Artiodactyla)
Derived from the reference map by orthology, which does not show that the pathway is active here.
Class: Metabolism > Metabolism of cofactors and vitamins

[Reactions]
  Riboflavin => FMN. ATP + Riboflavin <=> ADP + FMN (R00549, EC 2.7.1.26). Catalysed by riboflavin kinase: 101281253, RFK (101282666), 105748744, 117201273.
  FMN => FAD. ATP + FMN <=> Diphosphate + FAD (R00161, EC 2.7.7.2). Catalysed by FAD synthetase: FLAD1 (101276226).
  FMN => Riboflavin. FMN + H2O <=> Riboflavin + Orthophosphate (R00548, EC 3.1.3.2). Catalysed by tartrate-resistant acid phosphatase type 5: ACP5 (101289976); low molecular weight phosphotyrosine protein phosphatase: ACP1 (101278173); lysosomal acid phosphatase: ACP2 (101270338).
  Riboflavin => Reduced riboflavin. Reduced riboflavin + NADP+ <=> Riboflavin + NADPH + H+ (R05707, EC 1.5.1.30). Catalysed by biliverdin reductase / flavin reductase: BLVRB (101269881).
  FAD => FMN. FAD + H2O <=> AMP + FMN (R00160, EC 3.6.1.9). Catalysed by ectonucleotide pyrophosphatase/phosphodiesterase family member 1/3: ENPP1 (101286409), ENPP3 (101286661).
  FAD => FADH2. FAD + NADPH + H+ <=> FADH2 + NADP+ (R09520, EC 1.5.1.30). Catalysed by biliverdin reductase / flavin reductase: BLVRB.
